Tetrahydrofolate biosynthesis in Sulfurisoma sediminicola

Class: Cofactor biosynthesis. Proteins placed by automatic annotation (unreviewed entries).

Sub-pathway: 7,8-dihydrofolate from 2-amino-4-hydroxy-6-hydroxymethyl-7,8-dihydropteridine diphosphate and 4-aminobenzoate
Step 2 of 2: tetrahydrofolate synthase (EC 6.3.2.17); dihydrofolate synthase (EC 6.3.2.12). Genes: DFR35_2595 (A0A497X9M2)
  (6S)-5,6,7,8-tetrahydrofolyl-(gamma-L-Glu)(n) + L-glutamate + ATP = (6S)-5,6,7,8-tetrahydrofolyl-(gamma-L-Glu)(n+1) + ADP + phosphate + H(+) [RHEA:10580]
  7,8-dihydropteroate + L-glutamate + ATP = 7,8-dihydrofolate + ADP + phosphate + H(+) [RHEA:23584]
  (6R)-5,10-methylenetetrahydrofolyl-(gamma-L-Glu)(n) + L-glutamate + ATP = (6R)-5,10-methylenetetrahydrofolyl-(gamma-L-Glu)(n+1) + ADP + phosphate + H(+) [RHEA:51912]
  10-formyltetrahydrofolyl-(gamma-L-Glu)(n) + L-glutamate + ATP = 10-formyltetrahydrofolyl-(gamma-L-Glu)(n+1) + ADP + phosphate + H(+) [RHEA:51904]

Sub-pathway: 5,6,7,8-tetrahydrofolate from 7,8-dihydrofolate
Step 1 of 1: dihydrofolate reductase (EC 1.5.1.3). Genes: DFR35_0386 (A0A497XKM7)
  (6S)-5,6,7,8-tetrahydrofolate + NADP(+) = 7,8-dihydrofolate + NADPH + H(+) [RHEA:15009]

Not placed at a step:
Other members. Genes: DFR35_0053 (A0A497XJF0)
